A KEGG organism pathway
Organism: Capnocytophaga leadbetteri (Prokaryotes > Bacteria > Bacteroidota > Capnocytophaga)
The steps and any description are KEGG's general ones. This genome's genes are matched to them by orthology.

[Genes]
- CGC53_02160: long-chain fatty acid--CoA ligase [K01897; EC 6.2.1.3]
- CGC53_08655: long-chain fatty acid--CoA ligase [K01897; EC 6.2.1.3]
- CGC53_04780: mevalonate kinase [K00869; EC 2.7.1.36]
- CGC53_09610: isocitrate dehydrogenase (NADP(+)) [K00031; EC 1.1.1.42]
- CGC53_00115: superoxide dismutase [Fe] [K04564; EC 1.15.1.1]
- CGC53_03475: superoxide dismutase [K04564; EC 1.15.1.1]
- CGC53_04520: superoxide dismutase [Fe] [K04564; EC 1.15.1.1]
- CGC53_04635: superoxide dismutase [K04564; EC 1.15.1.1]

Name of this pathway: Peroxisome - Capnocytophaga leadbetteri
KEGG pathway clk04146
Class: Cellular Processes > Transport and catabolism
